Glycogen biosynthesis in Streptomyces acidicola

Class: Glycan biosynthesis. Proteins placed by automatic annotation (unreviewed entries).

Member: glucose-1-phosphate adenylyltransferase (EC 2.7.7.27). Genes: glgC (FPZ41_40445, A0A5N8X5W2)
  alpha-D-glucose 1-phosphate + ATP + H(+) = ADP-alpha-D-glucose + diphosphate [RHEA:12120]
Member: maltokinase (EC 2.7.1.175). Genes: FPZ41_45390 (A0A5N8X7K5), FPZ41_46145 (A0A5N8X8K8)
  D-maltose + ATP = alpha-maltose 1-phosphate + ADP + H(+) [RHEA:31915]
Other members. Genes: glgB (FPZ41_45395, A0A5N8X7G7), glgB (FPZ41_46275, A0A5N8X7V2)
